Malonyl-CoA biosynthesis in Sparus aurata

Class: Lipid metabolism. Proteins placed by automatic annotation (unreviewed entries).

Other members. Genes: acaca (A0A671USZ3), acacb (A0A671Y667)
